One subsystem of fwgem Scytosiphon promiscuus MALE, a genome-scale metabolic model of Scytosiphon promiscuus: 4 reactions and 11 genes.

1. (2S,3S)-3-hydroxy-2-methylbutanoyl-CoA:NAD+ oxidoreductase
   NAD+ + (2S,3S)-3-hydroxy-2-methylbutanoyl-CoA ⇌ H+ + NADH + 2-methylacetoacetyl-CoA  (cytosol)
   Genes: S_promiscuus_M_contig30_9604_1

2. Propanoyl-CoA:acetyl-CoA C-acyltransferase
   2-methylacetoacetyl-CoA + CoA ⇌ propanoyl-CoA + acetyl-CoA  (cytosol)
   Genes: (S_promiscuus_M_contig44_13460_1) or (S_promiscuus_M_contig33_10474_1) or (S_promiscuus_M_contig21_6197_1) or (S_promiscuus_M_contig14_2845_1)

3. 2-methyl branched chain acyl-CoA dehydrogenase
   (2S)-2-methylbutanoyl-CoA + an oxidized electron-transfer flavoprotein + H+ ⇌ (E)-2-methylcrotonoyl-CoA + a reduced electron-transfer flavoprotein  (cytosol)
   Genes: (S_promiscuus_M_contig4_12006_1) or (S_promiscuus_M_contig23_6823_1)

4. L-Isoleucine:2-oxoglutarate aminotransferase
   L-isoleucine + 2-oxoglutarate ⇌ L-glutamate + (3S)-3-methyl-2-oxopentanoate  (cytosol)
   Genes: (S_promiscuus_M_contig5_14449_1) or (S_promiscuus_M_contig8_18279_1) or (S_promiscuus_M_contig5_14450_1) or (S_promiscuus_M_contig5_14440_1 and S_promiscuus_M_contig5_14449_1) or (S_promiscuus_M_contig5_14440_1)

Genes: S_promiscuus_M_contig30_9604_1, S_promiscuus_M_contig4_12006_1, S_promiscuus_M_contig23_6823_1, S_promiscuus_M_contig5_14449_1, S_promiscuus_M_contig8_18279_1, S_promiscuus_M_contig5_14450_1, S_promiscuus_M_contig5_14440_1, S_promiscuus_M_contig44_13460_1, S_promiscuus_M_contig33_10474_1, S_promiscuus_M_contig21_6197_1, S_promiscuus_M_contig14_2845_1

Subsystem: L-isoleucine degradation I